NAD(+) biosynthesis in Cryptococcus wingfieldii CBS 7118

Class: Cofactor biosynthesis. Proteins placed by automatic annotation (unreviewed entries).

Sub-pathway: NAD(+) from nicotinamide D-ribonucleotide
Step 1 of 1: nicotinamide-nucleotide adenylyltransferase (EC 2.7.7.1). Genes: L198_02985 (A0A1E3JL53)
  beta-nicotinamide D-ribonucleotide + ATP + H(+) = diphosphate + NAD(+) [RHEA:21360]

Sub-pathway: nicotinate D-ribonucleotide from nicotinate
Step 1 of 1: nicotinate phosphoribosyltransferase (EC 6.3.4.21). Genes: L198_01455 (A0A1E3JZL3)
  5-phospho-alpha-D-ribose 1-diphosphate + nicotinate + ATP + H2O = nicotinate beta-D-ribonucleotide + ADP + phosphate + diphosphate [RHEA:36163]

Sub-pathway: quinolinate from L-kynurenine
Step 1 of 3: kynurenine 3-monooxygenase (EC 1.14.13.9). Genes: BNA4 (L198_00899, A0A1E3K2E8)
  L-kynurenine + NADPH + O2 + H(+) = 3-hydroxy-L-kynurenine + NADP(+) + H2O [RHEA:20545]
Step 2 of 3: kynureninase (EC 3.7.1.3). Genes: BNA5 (L198_00883, A0A1E3K2A2)
  3-hydroxy-L-kynurenine + H2O = 3-hydroxyanthranilate + L-alanine + H(+) [RHEA:25143]
  L-kynurenine + H2O = anthranilate + L-alanine + H(+) [RHEA:16813]
Step 3 of 3: 3-hydroxyanthranilate 3,4-dioxygenase (EC 1.13.11.6). Genes: BNA1 (L198_08293, A0A1E3HBV0)
  3-hydroxyanthranilate + O2 = (2Z,4Z)-2-amino-3-carboxymuconate 6-semialdehyde [RHEA:17953]

Sub-pathway: nicotinate D-ribonucleotide from quinolinate
Step 1 of 1: nicotinate-nucleotide diphosphorylase (carboxylating) (EC 2.4.2.19). Genes: L198_00884 (A0A1E3K2P7)
  nicotinate beta-D-ribonucleotide + CO2 + diphosphate = quinolinate + 5-phospho-alpha-D-ribose 1-diphosphate + 2 H(+) [RHEA:12733]

Sub-pathway: deamido-NAD(+) from nicotinate D-ribonucleotide
Step 1 of 1: nicotinate-nucleotide adenylyltransferase (EC 2.7.7.18); nicotinamide-nucleotide adenylyltransferase (EC 2.7.7.1). Genes: L198_01267 (A0A1E3JYU2)
  nicotinate beta-D-ribonucleotide + ATP + H(+) = deamido-NAD(+) + diphosphate [RHEA:22860]
  beta-nicotinamide D-ribonucleotide + ATP + H(+) = diphosphate + NAD(+) [RHEA:21360]

Sub-pathway: NAD(+) from deamido-NAD(+) (L-Gln route)
Step 1 of 1: NAD(+) synthase (glutamine-hydrolyzing) (EC 6.3.5.1). Genes: L198_02646 (A0A1E3JMN4)
  deamido-NAD(+) + L-glutamine + ATP + H2O = L-glutamate + AMP + diphosphate + NAD(+) + H(+) [RHEA:24384]
